Organism: Paenibacillus rhizophilus. Proteins placed by automatic annotation (unreviewed entries).

Other members. Genes: EH198_12255 (A0A3N9P4G5), mtnN (EH198_04900, A0A3N9PEI7), mtnN (EH198_05540, A0A3N9Q1D6), EH198_10435 (A0A3N9Q3H0)

Pathway: L-methionine biosynthesis via salvage pathway (amino-acid biosynthesis) in Paenibacillus rhizophilus.
